Organism: Punica granatum
Source: MapMan bin assignment (PLAZA 5.0)

Genes assigned to this bin (4):
PGR044G0805, PGR083G2448, PGR083G2587, PGR102G3074

MapMan bin: Vesicle trafficking > post-Golgi trafficking > target membrane fusion > membrane fusion complexes > Qbc-type SNARE components > SNAP25-group component
Identifier: 22.3.5.1.3.1
Parent bin: Vesicle trafficking > post-Golgi trafficking > target membrane fusion > membrane fusion complexes > Qbc-type SNARE components
